Amino acids and related molecules in Octadecabacter arcticus 238
Subsystem of EMBL GEMs Octadecabacter arcticus 238, a genome-scale metabolic model of Octadecabacter arcticus 238. It holds 8 reactions and 6 genes.
The model file names no subsystems; reactions are grouped by the subsystem or pathway that their identifiers have in BiGG, VMH, KEGG or MetaCyc, so a group may be only a fragment of its pathway.

reaction | equation | compartment | EC | gene rule | PMID
ARGN_1: Arginase | L-Arginine + H2O → Urea + L Ornithine | cytosol | 3.5.3.1 | WP_015495314.1 | -
OCBT_1: Ornithine carbamoyltransferase | Carbamoyl phosphate + L Ornithine ⇌ L-Citrulline + H+ + Phosphate | cytosol | 2.1.3.3 | WP_015496336.1 | -
DHAD3: Dihydroxy acid dehydratase  2 3 dihydroxy 3 methylpentanoate | (R)-2,3-Dihydroxy-3-methylpentanoate → H2O + R 2 Oxo 3 methylpentanoate | cytosol | - | WP_015495565.1 | -
ILEDHr: Isoleucine dehydrogenase | H2O + L-Isoleucine + NAD+ ⇌ H+ + NADH + Ammonium + R 2 Oxo 3 methylpentanoate | cytosol | 1.4.1.20, 1.4.1.9 | - | -
HSTPTr: Histidinol phosphate transaminase | L-Glutamate + 3-(Imidazol-4-yl)-2-oxopropyl phosphate → 2-Oxoglutarate + H+ + L-Histidinol phosphate | cytosol | 2.6.1.9 | WP_015493990.1 | -
TRPAS1: Tryptophanase  L cysteine | L-Cysteine + H2O → H+ + Hydrogen sulfide + Ammonium + Pyruvate | cytosol | 4.4.1.1, 4.4.1.28, 4.4.1.8 | WP_015495168.1 | -
METSR_R1: L methionine R oxide reductase  trdrd | Reduced thioredoxin + L methionine R oxide → H2O + L-Methionine + Oxidized thioredoxin | cytosol | - | WP_015497581.1 | -
METSR_R2: L methionine R oxide  H2O2 | Hydrogen peroxide + L-Methionine → H2O + L methionine R oxide | cytosol | - | WP_015497581.1 | -